Organism: Spirodela polyrhiza
Source: MapMan bin assignment (PLAZA 5.0)

Genes assigned to this bin (1):
- Spipo7G0038400

MapMan bin: Cell cycle organisation > DNA replication > preinitiation > chromatin stabilizing factor (TSK)
Identifier: 13.2.1.7
Parent bin: Cell cycle organisation > DNA replication > preinitiation
